Pathway: Flagellar assembly - Planktomarina temperata
KEGG pathway ptp02040
Organism: Planktomarina temperata (Prokaryotes > Bacteria > Alphaproteobacteria > Planktomarina)
Projected from a reference pathway through KEGG orthologs, so not all of it need apply to this organism.
Class: Cellular Processes > Cell motility

[Genes]
- fliE (RCA23_c07790): flagellar hook-basal body complex subunit FliE [K02408]
- fliF (RCA23_c07780): flagellar M-ring protein FliF [K02409]
- fliG (RCA23_c07770): flagellar motor switch protein G [K02410]
- RCA23_c07760: putative flagellar assembly protein FliH [K02411]
- fliI (RCA23_c07750): flagellar protein export ATPase FliI [K02412; EC 7.4.2.8]
- RCA23_c07730: putative flagellar hook-length control protein FliK [K02414]
- fliL1 (RCA23_c07720): protein FliL [K02415]
- fliM (RCA23_c07710): flagellar motor switch proteins FliM [K02416]
- fliN (RCA23_c07700): flagellar motor switch protein FliN [K02417]
- fliP (RCA23_c07690): flagellar biosynthetic protein FliP [K02419]
- fliQ (RCA23_c07680): flagellar biosynthetic protein FliQ [K02420]
- fliR (RCA23_c07670): flagellar biosynthetic protein FliR [K02421]
- flhA (RCA23_c08050): flagellar biosynthesis protein FlhA [K02400]
- flhB (RCA23_c07660): flagellar biosynthesis protein FlhB [K02401]
- flgA (RCA23_c08080): flagellar basal body P-ring biosynthesis protein FlgA [K02386]
- flgB (RCA23_c07990): flagellar basal-body rod protein FlgB [K02387]
- flgC (RCA23_c07980): flagellar basal-body rod protein FlgC [K02388]
- flgD (RCA23_c07970): flagellar basal body rod modification protein FlgD [K02389]
- flgG1 (RCA23_c07860): flagellar basal-body rod protein FlgG [K02390]
- flgE (RCA23_c07960): flagellar hook protein FlgE [K02390]
- RCA23_c07950: putative flagellar basal body rod protein FlgF [K02391]
- flgG2 (RCA23_c07940): flagellar basal-body rod protein FlgG [K02392]
- flgH (RCA23_c07930): flagellar L-ring protein FlgH [K02393]
- flgI (RCA23_c07920): flagellar P-ring protein FlgI [K02394]
- flgJ (RCA23_c07910): flagellar rod assembly protein/muramidase FlgJ [K02395]
- flgK (RCA23_c07900): flagellar hook-associated protein FlgK [K02396]
- flgL (RCA23_c07890): flagellar hook-associated protein FlgL [K02397]
- RCA23_c08060: hypothetical membrane lipoprotein, DUF400 [K09860]
- fliC (RCA23_c07590): flagellin FliC [K02406]
- fliD (RCA23_c08140): flagellar hook-associated protein FliD [K02407]
- fliS (RCA23_c07830): flagellar protein FliS [K02422]
- motA (RCA23_c08160): chemotaxis protein MotA [K02556]
- motB (RCA23_c08150): chemotaxis protein MotB [K02557]
- RCA23_c08090: putative negative regulator of flagellin synthesis FlgM [K02398]
- rpoD (RCA23_c21650): RNA polymerase sigma factor RpoD [K03086]
- RCA23_c08130: sigma54 specific transcriptional regulator, Fis family [K10941]
- rpoN (RCA23_c07600): RNA polymerase sigma-54 [K03092]
- flbD (RCA23_c07800): transcriptional regulatory protein FlbD [K10943]
- fliA (RCA23_c08020): RNA polymerase, sigma factor for flagellar operon FliA [K02405]
